Phosphatidylcholine biosynthesis in Cucumis sativus

Class: Phospholipid metabolism. Proteins placed by automatic annotation (unreviewed entries).

Other members. Genes: Csa_3G710860 (A0A0A0LCJ2)
